Pathway: Nitrotoluene degradation - Rathayibacter tanaceti
KEGG pathway rte00633
Organism: Rathayibacter tanaceti (Prokaryotes > Bacteria > Actinomycetota > Rathayibacter)
Genes are placed on KEGG's reference pathway by orthology. The organism may not use every step.
Only part of this genome's gene assignments is listed here.
Class: Metabolism > Xenobiotics biodegradation and metabolism

## Reactions
  Trinitrotoluene => 4-Hydroxylamino-2,6-dinitrotoluene. Trinitrotoluene + 2 NADPH + 2 H+ <=> 4-Hydroxylamino-2,6-dinitrotoluene + 2 NADP+ + H2O (R08014, EC 1.-.-.-). Catalysed by N-ethylmaleimide reductase: GSU10_12460.
  Trinitrotoluene => 4-Hydroxylamino-2,6-dinitrotoluene. Trinitrotoluene + 2 NADH + 2 H+ <=> 4-Hydroxylamino-2,6-dinitrotoluene + 2 NAD+ + H2O (R08017, EC 1.-.-.-). Catalysed by N-ethylmaleimide reductase: GSU10_12460.
  Trinitrotoluene => 2-Hydroxylamino-4,6-dinitrotoluene. Trinitrotoluene + 2 NADH + 2 H+ <=> 2-Hydroxylamino-4,6-dinitrotoluene + 2 NAD+ + H2O (R08042, EC 1.-.-.-). Catalysed by N-ethylmaleimide reductase: GSU10_12460.
